Riboflavin biosynthesis in Paraburkholderia bannensis

Class: Cofactor biosynthesis. Proteins placed by automatic annotation (unreviewed entries).

Sub-pathway: 2-hydroxy-3-oxobutyl phosphate from D-ribulose 5-phosphate
Step 1 of 1: 3,4-dihydroxy-2-butanone-4-phosphate synthase (EC 4.1.99.12). Genes: ribB (F4827_000528, A0A7W9WQM3), ribB (F4827_000316, A0A7W9WQT8)
  D-ribulose 5-phosphate = (2S)-2-hydroxy-3-oxobutyl phosphate + formate + H(+) [RHEA:18457]

Sub-pathway: 5-amino-6-(D-ribitylamino)uracil from GTP
Step 1 of 4: GTP cyclohydrolase II (EC 3.5.4.25). Genes: ribA (F4827_005442, A0A7W9U1Z0)
  GTP + 4 H2O = 2,5-diamino-6-hydroxy-4-(5-phosphoribosylamino)-pyrimidine + formate + 2 phosphate + 3 H(+) [RHEA:23704]
Step 2 of 4: diaminohydroxyphosphoribosylaminopyrimidine deaminase (EC 3.5.4.26); 5-amino-6-(5-phosphoribosylamino)uracil reductase (EC 1.1.1.193). Genes: F4827_000311 (A0A7W9TSD8)
  2,5-diamino-6-hydroxy-4-(5-phosphoribosylamino)-pyrimidine + H2O + H(+) = 5-amino-6-(5-phospho-D-ribosylamino)uracil + NH4(+) [RHEA:21868]
  5-amino-6-(5-phospho-D-ribitylamino)uracil + NADP(+) = 5-amino-6-(5-phospho-D-ribosylamino)uracil + NADPH + H(+) [RHEA:17845]

Sub-pathway: riboflavin from 2-hydroxy-3-oxobutyl phosphate and 5-amino-6-(D-ribitylamino)uracil
Step 1 of 2: 6,7-dimethyl-8-ribityllumazine synthase (EC 2.5.1.78). Genes: ribH (F4827_000317, A0A7W9WRC4)
  (2S)-2-hydroxy-3-oxobutyl phosphate + 5-amino-6-(D-ribitylamino)uracil = 6,7-dimethyl-8-(1-D-ribityl)lumazine + phosphate + 2 H2O + H(+) [RHEA:26152]
